Protein homeostasis > ubiquitin-proteasome system > ubiquitin-fold protein conjugation > Cullin-based ubiquitylation complexes > SKP1-CUL1-FBX (SCF) E3 ubiquitin ligase complexes > F-BOX substrate adaptor activities > substrate adaptor (RAE-like)
Oryza sativa Kitaake, MapMan bin assignment (PLAZA 5.0)

Identifier: 19.2.2.8.1.4.4
Parent bin: Protein homeostasis > ubiquitin-proteasome system > ubiquitin-fold protein conjugation > Cullin-based ubiquitylation complexes > SKP1-CUL1-FBX (SCF) E3 ubiquitin ligase complexes > F-BOX substrate adaptor activities

Genes assigned to this bin (3):
- OsKitaake11g002900
- OsKitaake12g006400
- OsKitaake12g172300
